Pathway: Ribosome - Yoonia vestfoldensis
KEGG pathway lvs03010
Organism: Yoonia vestfoldensis (Prokaryotes > Bacteria > Alphaproteobacteria > Yoonia)
The steps and any description are KEGG's general ones. This genome's genes are matched to them by orthology.
Class: Genetic Information Processing > Translation

Genes:
LOKVESSMR4R_02618: 16S ribosomal RNA [K01977]
LOKVESSMR4R_03272: 16S ribosomal RNA [K01977]
LOKVESSMR4R_02615: 23S ribosomal RNA [K01980]
LOKVESSMR4R_03269: 23S ribosomal RNA [K01980]
LOKVESSMR4R_02614: 5S ribosomal RNA [K01985]
LOKVESSMR4R_03268: 5S ribosomal RNA [K01985]
rpsA (LOKVESSMR4R_02215): 30S ribosomal protein S1 [K02945]
rpsB (LOKVESSMR4R_01498): 30S ribosomal protein S2 [K02967]
rpsC (LOKVESSMR4R_00245): 30S ribosomal protein S3 [K02982]
rpsD (LOKVESSMR4R_00451): 30S ribosomal protein S4 [K02986]
rpsE (LOKVESSMR4R_00258): 30S ribosomal protein S5 [K02988]
rpsF (LOKVESSMR4R_01722): 30S ribosomal protein S6 [K02990]
rpsG (LOKVESSMR4R_00233): 30S ribosomal protein S7 [K02992]
rpsH (LOKVESSMR4R_00255): 30S ribosomal protein S8 [K02994]
rpsI (LOKVESSMR4R_01451): 30S ribosomal protein S9 [K02996]
rpsJ (LOKVESSMR4R_00237): 30S ribosomal protein S10 [K02946]
rpsK (LOKVESSMR4R_03062): 30S ribosomal protein S11 [K02948]
rpsL (LOKVESSMR4R_00232): 30S ribosomal protein S12 [K02950]
rpsM (LOKVESSMR4R_03063): 30S ribosomal protein S13 [K02952]
rpsN (LOKVESSMR4R_00254): 30S ribosomal protein S14 [K02954]
rpsO (LOKVESSMR4R_03776): 30S ribosomal protein S15 [K02956]
rpsP (LOKVESSMR4R_02715): 30S ribosomal protein S16 [K02959]
rpsQ (LOKVESSMR4R_00250): 30S ribosomal protein S17 [K02961]
rpsR (LOKVESSMR4R_01723): 30S ribosomal protein S18 [K02963]
rpsS (LOKVESSMR4R_00243): 30S ribosomal protein S19 [K02965]
rpsT (LOKVESSMR4R_03318): 30S ribosomal protein S20 [K02968]
rpsU (LOKVESSMR4R_00180): 30S ribosomal protein S21 [K02970]
rpsU (LOKVESSMR4R_00859): 30S ribosomal protein S21 [K02970]
rplA (LOKVESSMR4R_00224): 50S ribosomal protein L1 [K02863]
rplB (LOKVESSMR4R_00242): 50S ribosomal protein L2 [K02886]
rplC (LOKVESSMR4R_00238): 50S ribosomal protein L3 [K02906]
rplD (LOKVESSMR4R_00239): 50S ribosomal protein L4 [K02926]
rplE (LOKVESSMR4R_00253): 50S ribosomal protein L5 [K02931]
rplF (LOKVESSMR4R_00256): 50S ribosomal protein L6 [K02933]
rplI (LOKVESSMR4R_01724): 50S ribosomal protein L9 [K02939]
rplJ (LOKVESSMR4R_00226): 50S ribosomal protein L10 [K02864]
rplK (LOKVESSMR4R_00223): 50S ribosomal protein L11 [K02867]
rplL (LOKVESSMR4R_00227): 50S ribosomal protein L7/L12 [K02935]
rplM (LOKVESSMR4R_01450): 50S ribosomal protein L13 [K02871]
rplN (LOKVESSMR4R_00251): 50S ribosomal protein L14 [K02874]
rplO (LOKVESSMR4R_03066): 50S ribosomal protein L15 [K02876]
rplP (LOKVESSMR4R_00246): 50S ribosomal protein L16 [K02878]
rplQ (LOKVESSMR4R_03059): 50S ribosomal protein L17 [K02879]
rplR (LOKVESSMR4R_00257): 50S ribosomal protein L18 [K02881]
rplS (LOKVESSMR4R_02719): 50S ribosomal protein L19 [K02884]
rplT (LOKVESSMR4R_00293): 50S ribosomal protein L20 [K02887]
rplU (LOKVESSMR4R_01432): 50S ribosomal protein L21 [K02888]
rplV (LOKVESSMR4R_00244): 50S ribosomal protein L22 [K02890]
rplW (LOKVESSMR4R_00240): 50S ribosomal protein L23 [K02892]
rplX (LOKVESSMR4R_00252): 50S ribosomal protein L24 [K02895]
rplY (LOKVESSMR4R_02207): 50S ribosomal protein L25 [K02897]
rpmA (LOKVESSMR4R_01433): 50S ribosomal protein L27 [K02899]
rpmB (LOKVESSMR4R_00486): 50S ribosomal protein L28 [K02902]
rpmC (LOKVESSMR4R_00249): 50S ribosomal protein L29 [K02904]
rpmD (LOKVESSMR4R_00259): 50S ribosomal protein L30 [K02907]
rpmE (LOKVESSMR4R_02720): 50S ribosomal protein L31 [K02909]
rpmF (LOKVESSMR4R_01641): 50S ribosomal protein L32 [K02911]
rpmG (LOKVESSMR4R_02157): 50S ribosomal protein L33 [K02913]
rpmH (LOKVESSMR4R_02360): 50S ribosomal protein L34 [K02914]
rpmI (LOKVESSMR4R_00292): 50S ribosomal protein L35 [K02916]
rpmJ (LOKVESSMR4R_03286): 50S ribosomal protein L36 [K02919]
